Isomerases: intramolecular oxidoreductases (EC 5.3) in the metabolic network bigg_iJR904 of Escherichia coli (strain K12)

- Hydroxypyruvate isomerase (HPYRI): 3-hydroxypyruvate <=> 2-hydroxy-3-oxopropanoate [cytoplasm]. Genes: hyi. EC 5.3.1.22
- Isopentenyl-diphosphate D-isomerase (IPDDI): isopentenyl diphosphate => dimethylallyl diphosphate [cytoplasm]. Genes: idi. EC 5.3.3.2
- Phosphoribosylanthranilate isomerase (irreversible) (PRAIi): N-(5-phospho-beta-D-ribosyl)anthranilate => 1-(2-carboxyphenylamino)-1-deoxy-D-ribulose 5-phosphate [cytoplasm]. Genes: trpC. EC 5.3.1.24
- 1-(5-phosphoribosyl)-5-[(5-phosphoribosylamino)methylideneamino)imidazole-4-carboxamide isomerase (PRMICI): 1-(5-phospho-beta-D-ribosyl)-5-[(5-phospho-beta-D-ribosylamino)methylideneamino]imidazole-4-carboxamide => 5-[(5-phospho-1-deoxy-D-ribulos-1-ylimino)methylamino]-1-(5-phospho-beta-D-ribosyl)imidazole-4-carboxamide [cytoplasm]. Genes: hisA. EC 5.3.1.16
- Glucuronate isomerase (D-galacturonate) (GUI2): aldehydo-D-galacturonate + H(+) <=> D-Tagaturonate [cytoplasm]. Genes: uxaC. EC 5.3.1.12
- L-rhamnose isomerase (RMI): L-rhamnulose <=> alpha-L-fucose [cytoplasm]. Genes: rhaA. EC 5.3.1.14
- Xylose isomerase (XYLI2): D-glucose <=> beta-D-fructose [cytoplasm]. Genes: xylA. EC 5.3.1.5
- Sedoheptulose 7-phosphate isomerase (S7PI): 2 H(+) + D-sedoheptulose 7-phosphate => D-glycero-D-manno-heptose 7-phosphate [cytoplasm]. Genes: gmhA. EC 5.3.1.28
- L-arabinose isomerase (ARAI): aldehydo-L-arabinose <=> L-Ribulose [cytoplasm]. Genes: araA. EC 5.3.1.4
- Glucuronate isomerase (D-glucuronate) (GUI1): D-glucuronate + H(+) <=> beta-D-fructuronic acid [cytoplasm]. Genes: uxaC. EC 5.3.1.12
- 5-methylthioribose-1-phosphate isomerase (MTRI): 5-(methylsulfanyl)-alpha-D-ribose 1-phosphate <=> 5-(methylsulfanyl)-D-ribulose 1-phosphate [cytoplasm]. EC 5.3.1.23
- Ribose-5-phosphate isomerase (RPI): alpha-D-ribofuranose 5-phosphate <=> D-ribulose 5-phosphate + 2 H(+) [cytoplasm]. Genes: rpiA or rpiB. EC 5.3.1.6
- L-fucose isomerase (FCI): L-fuculose <=> alpha-L-fucose [cytoplasm]. Genes: fucI. EC 5.3.1.25, 5.3.1.3
- Xylose isomerase (XYLI1): D-xylose <=> D-xylulose [cytoplasm]. Genes: xylA. EC 5.3.1.5
- Glucose-6-phosphate isomerase (PGI): beta-D-fructose 6-phosphate <=> D-glucose 6-phosphate [cytoplasm]. Genes: pgi. EC 5.3.1.9
- Arabinose-5-phosphate isomerase (A5PISO): aldehydo-D-ribose 5-phosphate <=> D-ribulose 5-phosphate [cytoplasm]. EC 5.3.1.13
- Triose-phosphate isomerase (TPI): glyceraldehyde 3-phosphate <=> 2 H(+) + dihydroxyacetone phosphate [cytoplasm]. Genes: tpiA. EC 5.3.1.1
- Mannose-6-phosphate isomerase (MAN6PI): beta-D-fructose 6-phosphate <=> alpha-D-mannose 6-phosphate [cytoplasm]. Genes: manA. EC 5.3.1.8
